Folate biosynthesis - Paraurantiacibacter namhicola
KEGG pathway anh00790
Organism: Paraurantiacibacter namhicola (Prokaryotes > Bacteria > Alphaproteobacteria > Paraurantiacibacter)
Projected from a reference pathway through KEGG orthologs, so not all of it need apply to this organism.
Class: Metabolism > Metabolism of cofactors and vitamins

Molybdenum cofactor biosynthesis, GTP => molybdenum cofactor (module M00880, complete in this genome)
(1) GTP => (8S)-3',8-Cyclo-7,8-dihydroguanosine 5'-triphosphate. GTP + S-Adenosyl-L-methionine + Reduced acceptor <=> (8S)-3',8-Cyclo-7,8-dihydroguanosine 5'-triphosphate + 5'-Deoxyadenosine + L-Methionine + Acceptor (R09394, EC 4.1.99.22). Catalysed by GTP 3',8-cyclase: moaA (A6F65_01113).
(2) (8S)-3',8-Cyclo-7,8-dihydroguanosine 5'-triphosphate => Precursor Z. (8S)-3',8-Cyclo-7,8-dihydroguanosine 5'-triphosphate + H2O <=> Precursor Z + Diphosphate (R11372, EC 4.6.1.17). Catalysed by cyclic pyranopterin monophosphate synthase: moaC (A6F65_01777).
(3) Precursor Z => Molybdopterin. Precursor Z + 2 Thiocarboxy-[sulfur-carrier protein] <=> Molybdopterin + 2 Sulfur-carrier protein (R09395, EC 2.8.1.12). Catalysed by molybdopterin synthase catalytic subunit: moaE (A6F65_01115).
(4) Molybdopterin => Adenylated molybdopterin. ATP + Molybdopterin <=> Diphosphate + Adenylated molybdopterin (R09726, EC 2.7.7.75). Catalysed by molybdopterin adenylyltransferase: moaB (A6F65_01860).
(5) Adenylated molybdopterin => Molybdoenzyme molybdenum cofactor. Adenylated molybdopterin + Molybdate <=> Molybdoenzyme molybdenum cofactor + AMP + H2O (R09735, EC 2.10.1.1). Catalysed by molybdopterin molybdotransferase: moeA (A6F65_01778).

Tetrahydrofolate biosynthesis, GTP => THF (module M00126, partly present)
(1) GTP => Formamidopyrimidine nucleoside triphosphate. GTP + H2O <=> Formamidopyrimidine nucleoside triphosphate (R00428, EC 3.5.4.16). Catalysed by GTP cyclohydrolase IA: folE (A6F65_01894).
(2) Formamidopyrimidine nucleoside triphosphate => 2,5-Diaminopyrimidine nucleoside triphosphate. Formamidopyrimidine nucleoside triphosphate + H2O <=> 2,5-Diaminopyrimidine nucleoside triphosphate + Formate (R05046, EC 3.5.4.16). Catalysed by GTP cyclohydrolase IA: folE.
(3) 2,5-Diaminopyrimidine nucleoside triphosphate <=> 2,5-Diamino-6-(5'-triphosphoryl-3',4'-trihydroxy-2'-oxopentyl)-amino-4-oxopyrimidine (R05048, EC 3.5.4.16). Catalysed by GTP cyclohydrolase IA: folE.
(4) 2,5-Diamino-6-(5'-triphosphoryl-3',4'-trihydroxy-2'-oxopentyl)-amino-4-oxopyrimidine => 7,8-Dihydroneopterin 3'-triphosphate. 7,8-Dihydroneopterin 3'-triphosphate + H2O <=> 2,5-Diamino-6-(5'-triphosphoryl-3',4'-trihydroxy-2'-oxopentyl)-amino-4-oxopyrimidine (R04639, EC 3.5.4.16). Catalysed by GTP cyclohydrolase IA: folE.
(5) 7,8-Dihydroneopterin 3'-triphosphate => Dihydroneopterin phosphate. Reaction R04638. No gene is listed for this step.
(6) Dihydroneopterin phosphate => 7,8-Dihydroneopterin. Reaction R04621. No gene is listed for this step.
  Alternative to steps 5-6: 7,8-Dihydroneopterin 3'-triphosphate => 7,8-Dihydroneopterin. 7,8-Dihydroneopterin 3'-triphosphate + 3 H2O <=> 7,8-Dihydroneopterin + 3 Orthophosphate (R04620, EC 3.1.3.1). Catalysed by alkaline phosphatase D: A6F65_02117.
(7) 7,8-Dihydroneopterin => 6-(Hydroxymethyl)-7,8-dihydropterin. Reaction R03504. No gene is listed for this step.
(8) 6-(Hydroxymethyl)-7,8-dihydropterin => 6-Hydroxymethyl-7,8-dihydropterin diphosphate. ATP + 6-(Hydroxymethyl)-7,8-dihydropterin <=> AMP + 6-Hydroxymethyl-7,8-dihydropterin diphosphate (R03503, EC 2.7.6.3). Catalysed by 2-amino-4-hydroxy-6-hydroxymethyldihydropteridine diphosphokinase: folK (A6F65_00801).
(9) From the product of step 7: 6-(Hydroxymethyl)-7,8-dihydropterin => Dihydropteroate. 6-(Hydroxymethyl)-7,8-dihydropterin + 4-Aminobenzoate <=> Dihydropteroate + H2O (R03066, EC 2.5.1.15). Catalysed by dihydropteroate synthase: folP (A6F65_01203).
(10) From the product of step 8: 6-Hydroxymethyl-7,8-dihydropterin diphosphate => Dihydropteroate. 6-Hydroxymethyl-7,8-dihydropterin diphosphate + 4-Aminobenzoate <=> Diphosphate + Dihydropteroate (R03067, EC 2.5.1.15). Catalysed by dihydropteroate synthase: folP.
(11) Dihydropteroate => Dihydrofolate. ATP + Dihydropteroate + L-Glutamate <=> ADP + Orthophosphate + Dihydrofolate (R02237, EC 6.3.2.12, 6.3.2.17). Catalysed by dihydrofolate synthase / folylpolyglutamate synthase: folC (A6F65_01425).
(12) Dihydrofolate <=> Tetrahydrofolate. Tetrahydrofolate + NAD+ <=> Dihydrofolate + NADH + H+ (R00936, EC 1.5.1.3). Catalysed by dihydrofolate reductase: dhfrIII (A6F65_00344). Alternatively: Tetrahydrofolate + NADP+ <=> Dihydrofolate + NADPH + H+ (R00939, EC 1.5.1.3). Catalysed by dihydrofolate reductase: dhfrIII.

PreQ1 biosynthesis, GTP => 7-Aminomethyl-7-deazaguanine (module M00988, partly present)
(1) GTP => Formamidopyrimidine nucleoside triphosphate. Reaction R00428 (folE), as in step 1 of module M00126.
(2) Formamidopyrimidine nucleoside triphosphate => 2,5-Diaminopyrimidine nucleoside triphosphate. Reaction R05046 (folE), as in step 2 of module M00126.
(3) 2,5-Diaminopyrimidine nucleoside triphosphate => 2,5-Diamino-6-(5'-triphosphoryl-3',4'-trihydroxy-2'-oxopentyl)-amino-4-oxopyrimidine. Reaction R05048 (folE), as in step 3 of module M00126.
(4) 2,5-Diamino-6-(5'-triphosphoryl-3',4'-trihydroxy-2'-oxopentyl)-amino-4-oxopyrimidine => 7,8-Dihydroneopterin 3'-triphosphate. Reaction R04639 (folE), as in step 4 of module M00126.
(5) 7,8-Dihydroneopterin 3'-triphosphate => 6-Carboxy-5,6,7,8-tetrahydropterin. Reaction R09959. No gene is listed for this step.
(6) 6-Carboxy-5,6,7,8-tetrahydropterin => 7-Carboxy-7-carbaguanine. 6-Carboxy-5,6,7,8-tetrahydropterin <=> 7-Carboxy-7-carbaguanine + Ammonia (R10002, EC 4.3.99.3). Catalysed by 7-carboxy-7-deazaguanine synthase: queE (A6F65_02352).
(7) 7-Carboxy-7-carbaguanine => 7-Cyano-7-carbaguanine. 2 ATP + Ammonia + 7-Carboxy-7-carbaguanine <=> 2 AMP + 2 Diphosphate + 7-Cyano-7-carbaguanine (R09978, EC 6.3.4.20). Catalysed by 7-cyano-7-deazaguanine synthase: queC (A6F65_00280).
(8) 7-Cyano-7-carbaguanine => 7-Aminomethyl-7-carbaguanine. 7-Aminomethyl-7-carbaguanine + 2 NADP+ <=> 7-Cyano-7-carbaguanine + 2 NADPH + 2 H+ (R07605, EC 1.7.1.13). Catalysed by 7-cyano-7-deazaguanine reductase: queF (A6F65_02236).

Further reactions
  GTP => 2,5-Diamino-6-(5-phospho-D-ribosylamino)pyrimidin-4(3H)-one. GTP + 4 H2O <=> Formate + 2,5-Diamino-6-(5-phospho-D-ribosylamino)pyrimidin-4(3H)-one + 2 Orthophosphate (R00425, EC 3.5.4.25). Catalysed by GTP cyclohydrolase II: ribBA_1 (A6F65_00622); 3,4-dihydroxy 2-butanone 4-phosphate synthase / GTP cyclohydrolase II: ribBA_2 (A6F65_01635).
  7,8-Dihydroneopterin 3'-triphosphate <=> 7,8-Dihydromonapterin 3'-triphosphate (R11082, EC 5.1.99.7). Catalysed by D-erythro-7,8-dihydroneopterin triphosphate epimerase: A6F65_00142.
  Dihydrofolate <=> Folate. Dihydrofolate + NAD+ <=> Folate + NADH + H+ (R02235, EC 1.5.1.3). Catalysed by dihydrofolate reductase: dhfrIII.
  Folate => Tetrahydrofolate. Tetrahydrofolate + 2 NAD+ <=> Folate + 2 NADH + 2 H+ (R00937, EC 1.5.1.3). Catalysed by dihydrofolate reductase: dhfrIII.
  Tetrahydrofolate <=> THF-L-glutamate. ATP + Tetrahydrofolate + L-Glutamate <=> ADP + Orthophosphate + THF-L-glutamate (R00942, EC 6.3.2.17). Catalysed by dihydrofolate synthase / folylpolyglutamate synthase: folC.
  Folate => Tetrahydrofolate. Tetrahydrofolate + 2 NADP+ <=> Folate + 2 NADPH + 2 H+ (R00940, EC 1.5.1.3). Catalysed by dihydrofolate reductase: dhfrIII.
  Dihydrofolate <=> Folate. Dihydrofolate + NADP+ <=> Folate + NADPH + H+ (R02236, EC 1.5.1.3). Catalysed by dihydrofolate reductase: dhfrIII.
  Tetrahydrobiopterin => 4a-Hydroxytetrahydrobiopterin. L-Phenylalanine + Tetrahydrobiopterin + Oxygen <=> L-Tyrosine + 4a-Hydroxytetrahydrobiopterin (R07211, EC 1.14.16.1). Catalysed by phenylalanine-4-hydroxylase: phhA (A6F65_00613).
  4a-Hydroxytetrahydrobiopterin => Dihydrobiopterin. 4a-Hydroxytetrahydrobiopterin <=> Dihydrobiopterin + H2O (R04734, EC 4.2.1.96). Catalysed by 4a-hydroxytetrahydrobiopterin dehydratase: phhB (A6F65_02279).
  7,8-Dihydrobiopterin => Tetrahydrobiopterin. Tetrahydrobiopterin + NADP+ <=> 7,8-Dihydrobiopterin + NADPH + H+ (R11765, EC 1.5.1.3). Catalysed by dihydrofolate reductase: dhfrIII.
  Molybdoenzyme molybdenum cofactor => Guanylyl molybdenum cofactor. Molybdoenzyme molybdenum cofactor + GTP <=> Guanylyl molybdenum cofactor + Diphosphate (R11581, EC 2.7.7.77). Catalysed by molybdenum cofactor guanylyltransferase: A6F65_00100.
  Molybdoenzyme molybdenum cofactor => Cytidylyl molybdenum cofactor. Molybdoenzyme molybdenum cofactor + CTP <=> Cytidylyl molybdenum cofactor + Diphosphate (R11582, EC 2.7.7.76). Catalysed by molybdenum cofactor cytidylyltransferase: pucB (A6F65_02145).
  Chorismate => 4-Amino-4-deoxychorismate. Chorismate + L-Glutamine <=> 4-Amino-4-deoxychorismate + L-Glutamate (R01716, EC 2.6.1.85). Catalysed by para-aminobenzoate synthetase / 4-amino-4-deoxychorismate lyase: pabB (A6F65_00629).
  4-Amino-4-deoxychorismate => 4-Aminobenzoate. 4-Amino-4-deoxychorismate <=> 4-Aminobenzoate + Pyruvate (R05553, EC 4.1.3.38). Catalysed by para-aminobenzoate synthetase / 4-amino-4-deoxychorismate lyase: pabB.
  THF-polyglutamate <=> THF-polyglutamate. ATP + THF-polyglutamate(n) + L-Glutamate <=> ADP + Orthophosphate + THF-polyglutamate(n+1) (R04241, EC 6.3.2.17). Catalysed by dihydrofolate synthase / folylpolyglutamate synthase: folC.

Modules complete in this genome
  Molybdenum cofactor biosynthesis, GTP => molybdenum cofactor (M00880)
